Organism: Chryseobacterium pennae. Proteins placed by automatic annotation (unreviewed entries).

Sub-pathway: 2-oxobutanoate from L-threonine
Step 1 of 1: threonine ammonia-lyase (EC 4.3.1.19). Genes: ilvA (DRF65_19880, A0A3D9C590)
  L-threonine = 2-oxobutanoate + NH4(+) [RHEA:22108]

Sub-pathway: L-isoleucine from 2-oxobutanoate
Step 1 of 4: acetolactate synthase (EC 2.2.1.6). Genes: ilvB (DRF65_19865, A0A3D9C4N0)
  2 pyruvate + H(+) = (2S)-2-acetolactate + CO2 [RHEA:25249]
Step 3 of 4: dihydroxy-acid dehydratase (EC 4.2.1.9). Genes: ilvD (DRF65_19860, A0A3D9C4S2)
  (2R)-2,3-dihydroxy-3-methylbutanoate = 3-methyl-2-oxobutanoate + H2O [RHEA:24809]
  (2R,3R)-2,3-dihydroxy-3-methylpentanoate = (S)-3-methyl-2-oxopentanoate + H2O [RHEA:27694]
Step 4 of 4: branched-chain-amino-acid transaminase (EC 2.6.1.42). Genes: ilvE (DRF65_19855, A0A3D9C498)
  L-leucine + 2-oxoglutarate = 4-methyl-2-oxopentanoate + L-glutamate [RHEA:18321]
  L-valine + 2-oxoglutarate = 3-methyl-2-oxobutanoate + L-glutamate [RHEA:24813]
  L-isoleucine + 2-oxoglutarate = (S)-3-methyl-2-oxopentanoate + L-glutamate [RHEA:24801]
Step 4 of 4: branched-chain-amino-acid transaminase (EC 2.6.1.42). Genes: DRF65_04140 (A0A3D9CDQ5)
  L-valine + 2-oxoglutarate = 3-methyl-2-oxobutanoate + L-glutamate [RHEA:24813]
  L-isoleucine + 2-oxoglutarate = (S)-3-methyl-2-oxopentanoate + L-glutamate [RHEA:24801]
  L-leucine + 2-oxoglutarate = 4-methyl-2-oxopentanoate + L-glutamate [RHEA:18321]

Not placed at a step:
Other members. Genes: ilvC (DRF65_19875, A0A3D9C5E5)

Pathway: L-isoleucine biosynthesis (amino-acid biosynthesis) in Chryseobacterium pennae.
